Lipoate biosynthesis in Oricola thermophila MEBiC13590

Genome GCF_013358405.1 (Alphaproteobacteria); 2 of 3 orthologous groups present.

- LipA, Lipoate synthase (COG0320; EC 2.8.1.8): HTY61_RS06790 (WP_175276076.1, 321 aa)
  [[Fe-S] cluster scaffold protein carrying a second [4Fe-4S](2+) cluster] + N(6)-octanoyl-L-lysyl-[protein] + 2 oxidized [2Fe-2S]-[ferredoxin] + 2 S-adenosyl-L-methionine + 4 H(+) = [[Fe-S] cluster scaffold protein] + N(6)-[(R)-dihydrolipoyl]-L-lysyl-[protein] + 4 Fe(3+) + 2 hydrogen sulfide + 2 5'-deoxyadenosine + 2 L-methionine + 2 reduced [2Fe-2S]-[ferredoxin]
- LipB, Lipoate-protein ligase B (COG0321; EC 2.3.1.181): HTY61_RS04520 (WP_246272925.1, 261 aa)
  octanoyl-[ACP] + L-lysyl-[protein] = N(6)-octanoyl-L-lysyl-[protein] + holo-[ACP] + H(+)
Not found in this genome: LplA (COG0095)
